Organism: Krasilnikovia cinnamomea. Proteins placed by automatic annotation (unreviewed entries).

Member: coproporphyrin ferrochelatase (EC 4.99.1.9). Genes: cpfC (EV385_5001, A0A4V2G7M0)
  Fe-coproporphyrin III + 2 H(+) = coproporphyrin III + Fe(2+) [RHEA:49572]

Pathway: protoheme biosynthesis (porphyrin-containing compound metabolism) in Krasilnikovia cinnamomea.
